A KEGG organism pathway
Organism: Rubrobacter radiotolerans (Prokaryotes > Bacteria > Actinomycetota > Rubrobacter)
Genes are placed on KEGG's reference pathway by orthology. The organism may not use every step.

## Genes
- RradSPS_1950: rpoB: DNA-directed RNA polymerase, beta subunit [K03043; EC 2.7.7.6]
- RradSPS_1949: DNA-directed RNA polymerase, beta' subunit [K03046; EC 2.7.7.6]
- RradSPS_1915: rpoA: DNA-directed RNA polymerase, alpha subunit [K03040; EC 2.7.7.6]
- RradSPS_1479: rpoZ: DNA-directed RNA polymerase, omega subunit [K03060; EC 2.7.7.6]

The pathway described above: RNA polymerase - Rubrobacter radiotolerans
KEGG pathway rrd03020
Class: Genetic Information Processing > Transcription
